Pyruvate metabolism - Enterococcus raffinosus
KEGG pathway eraf00620
Organism: Enterococcus raffinosus (Prokaryotes > Bacteria > Bacilli > Enterococcus)
Derived from the reference map by orthology, which does not show that the pathway is active here.
Class: Metabolism > Carbohydrate metabolism

Pyruvate oxidation, pyruvate => acetyl-CoA (module M00307, complete in this genome):
Step 1: Pyruvate + Thiamin diphosphate => 2-(alpha-Hydroxyethyl)thiamine diphosphate. Pyruvate + Thiamin diphosphate <=> 2-(alpha-Hydroxyethyl)thiamine diphosphate + CO2 (R00014, EC 1.2.4.1). Catalysed by pyruvate dehydrogenase E1 component subunit alpha: pdhA (J9537_08135); pyruvate dehydrogenase E1 component subunit beta: J9537_08130.
Step 2: 2-(alpha-Hydroxyethyl)thiamine diphosphate + Enzyme N6-(lipoyl)lysine <=> [Dihydrolipoyllysine-residue acetyltransferase] S-acetyldihydrolipoyllysine + Thiamin diphosphate (R03270, EC 1.2.4.1). Catalysed by pyruvate dehydrogenase E1 component subunit alpha: pdhA; pyruvate dehydrogenase E1 component subunit beta: J9537_08130.
Step 3: [Dihydrolipoyllysine-residue acetyltransferase] S-acetyldihydrolipoyllysine <=> Acetyl-CoA + Enzyme N6-(dihydrolipoyl)lysine. Acetyl-CoA + Enzyme N6-(dihydrolipoyl)lysine <=> CoA + [Dihydrolipoyllysine-residue acetyltransferase] S-acetyldihydrolipoyllysine (R02569, EC 2.3.1.12). Catalysed by pyruvate dehydrogenase E2 component (dihydrolipoyllysine-residue acetyltransferase): J9537_00460, J9537_08125.
- Alternative to steps 1-3: Pyruvate => Acetyl-CoA. Pyruvate + CoA + NAD+ <=> Acetyl-CoA + CO2 + NADH + H+ (R00209, EC 1.2.1.104). Catalysed by pyruvate dehydrogenase E1 component subunit alpha: pdhA; pyruvate dehydrogenase E1 component subunit beta: J9537_08130; dihydrolipoyl dehydrogenase: lpdA (J9537_00465), lpdA (J9537_08120); pyruvate dehydrogenase E2 component (dihydrolipoyllysine-residue acetyltransferase): J9537_00460, J9537_08125. Alternatively: 2 Reduced ferredoxin + Acetyl-CoA + CO2 + 2 H+ <=> 2 Oxidized ferredoxin + Pyruvate + CoA (R01196, EC 1.2.7.1). Catalysed by pyruvate-ferredoxin/flavodoxin oxidoreductase: nifJ (J9537_08000), nifJ (J9537_08540). Alternatively: Pyruvate + CoA + Oxidized flavodoxin <=> Acetyl-CoA + CO2 + Reduced flavodoxin (R10866, EC 1.2.8.1). Catalysed by pyruvate-ferredoxin/flavodoxin oxidoreductase: nifJ.
Step 4: Enzyme N6-(dihydrolipoyl)lysine <=> Enzyme N6-(lipoyl)lysine. Enzyme N6-(dihydrolipoyl)lysine + NAD+ <=> Enzyme N6-(lipoyl)lysine + NADH + H+ (R07618, EC 1.8.1.4). Catalysed by dihydrolipoyl dehydrogenase: lpdA.

Phosphate acetyltransferase-acetate kinase pathway, acetyl-CoA => acetate (module M00579, complete in this genome):
Step 1: Acetyl-CoA <=> Acetyl phosphate. Acetyl-CoA + Orthophosphate <=> CoA + Acetyl phosphate (R00230, EC 2.3.1.8). Catalysed by phosphate acetyltransferase: pta (J9537_05490).
Step 2: Acetyl phosphate <=> Acetate. ATP + Acetate <=> ADP + Acetyl phosphate (R00315, EC 2.7.2.1). Catalysed by acetate kinase: J9537_04765.

Further reactions:
- Pyruvate <=> Phosphoenolpyruvate. ATP + Pyruvate + Orthophosphate <=> AMP + Phosphoenolpyruvate + Diphosphate (R00206, EC 2.7.9.1). Catalysed by pyruvate, orthophosphate dikinase: J9537_19330.
- Phosphoenolpyruvate => Pyruvate. ATP + Pyruvate <=> ADP + Phosphoenolpyruvate (R00200, EC 2.7.1.40). Catalysed by pyruvate kinase: pyk (J9537_08790).
- Pyruvate => Acetyl phosphate. Pyruvate + Orthophosphate + Oxygen <=> Acetyl phosphate + Hydrogen peroxide + CO2 (R00207, EC 1.2.3.3). Catalysed by pyruvate oxidase: spxB (J9537_00100).
- Acetyl phosphate => Acetate. Acetyl phosphate + H2O <=> Acetate + Orthophosphate (R00317, EC 3.6.1.7). Catalysed by acylphosphatase: J9537_04135.
- Acetyl-CoA + Formate <=> Pyruvate. Acetyl-CoA + Formate <=> CoA + Pyruvate (R00212, EC 2.3.1.54). Catalysed by formate C-acetyltransferase: pflB (J9537_02920), pflB (J9537_06770).
- (S)-Malate <=> Pyruvate. (S)-Malate + NAD+ <=> Pyruvate + CO2 + NADH + H+ (R00214, EC 1.1.1.38). Catalysed by malate dehydrogenase (oxaloacetate-decarboxylating): J9537_12600.
- Pyruvate => Oxaloacetate. ATP + Pyruvate + HCO3- <=> ADP + Orthophosphate + Oxaloacetate (R00344, EC 6.4.1.1). Catalysed by pyruvate carboxylase: J9537_08075.
- Acetyl-CoA => Malonyl-CoA. ATP + Acetyl-CoA + HCO3- <=> ADP + Orthophosphate + Malonyl-CoA (R00742, EC 6.4.1.2). Catalysed by acetyl-CoA carboxylase, biotin carboxylase subunit: J9537_09805; acetyl-CoA carboxylase carboxyl transferase subunit alpha: J9537_09795; acetyl-CoA carboxylase carboxyl transferase subunit beta: J9537_09800; acetyl-CoA carboxylase biotin carboxyl carrier protein: accB (J9537_09815).
- Acetyl-CoA => alpha-Isopropylmalate. alpha-Isopropylmalate + CoA <=> Acetyl-CoA + 3-Methyl-2-oxobutanoic acid + H2O (R01213, EC 2.3.3.13). Catalysed by 2-isopropylmalate synthase: J9537_10935.
- Oxaloacetate <=> Phosphoenolpyruvate. ATP + Oxaloacetate <=> ADP + Phosphoenolpyruvate + CO2 (R00341, EC 4.1.1.49). Catalysed by phosphoenolpyruvate carboxykinase (ATP): J9537_07700.
- Phosphoenolpyruvate => Pyruvate. Nucleoside triphosphate + Pyruvate <=> NDP + Phosphoenolpyruvate (R02320, EC 2.7.1.40). Catalysed by pyruvate kinase: pyk.
- (S)-Malate <=> Fumarate. (S)-Malate <=> Fumarate + H2O (R01082, EC 4.2.1.2). Catalysed by fumarate hydratase, class II: fumC (J9537_12605).
- (S)-Malate => (S)-Lactate. (S)-Malate <=> (S)-Lactate + CO2 (R11074, EC 4.1.1.101). Catalysed by malolactic enzyme: J9537_00080, J9537_19975.
- (S)-Lactate <=> Pyruvate. (S)-Lactate + NAD+ <=> Pyruvate + NADH + H+ (R00703, EC 1.1.1.27). Catalysed by L-lactate dehydrogenase: J9537_05425, J9537_13100.
- Acetaldehyde <=> Acetyl-CoA. Acetaldehyde + CoA + NAD+ <=> Acetyl-CoA + NADH + H+ (R00228, EC 1.2.1.10). Catalysed by acetaldehyde dehydrogenase (acetylating): J9537_16375; acetaldehyde dehydrogenase / alcohol dehydrogenase: adhE (J9537_01815).
- Ethanol <=> Acetaldehyde. Ethanol + NAD+ <=> Acetaldehyde + NADH + H+ (R00754, EC 1.1.1.1). Catalysed by acetaldehyde dehydrogenase / alcohol dehydrogenase: adhE.
- (R)-S-Lactoylglutathione => (R)-Lactate. (R)-S-Lactoylglutathione + H2O <=> Glutathione + (R)-Lactate (R01736, EC 3.1.2.6). Catalysed by hydroxyacylglutathione hydrolase: J9537_07975.
- Methylglyoxal <=> (S)-Lactaldehyde. (S)-Lactaldehyde + NADP+ <=> Methylglyoxal + NADPH + H+ (R02260, EC 1.1.1.283). Catalysed by methylglyoxal/glyoxal reductase: J9537_05920, J9537_13970, J9537_13830.
- (R)-S-Lactoylglutathione <=> Methylglyoxal. (R)-S-Lactoylglutathione <=> Glutathione + Methylglyoxal (R02530, EC 4.4.1.5). Catalysed by lactoylglutathione lyase: J9537_05995, J9537_09235, J9537_08375.

Compounds on the reference map, across all species:
Pyruvate; Acetyl-CoA; Acetate; Oxaloacetate; Succinate; Formate; Thiamin diphosphate; Phosphoenolpyruvate; Malonyl-CoA; Acetaldehyde; Fumarate; (S)-Malate; (S)-Lactate; Acetyl phosphate; (R)-Lactate; Acetoacetyl-CoA; (S)-Lactaldehyde; Ethanol; Methylglyoxal; (R)-Lactaldehyde; (R)-2-Hydroxybutane-1,2,4-tricarboxylate; (R)-2-Ethylmalate; alpha-Isopropylmalate; Acetylenedicarboxylate; (R)-S-Lactoylglutathione; 2-Hydroxyethylenedicarboxylate; 2-(alpha-Hydroxyethyl)thiamine diphosphate; Acetyl adenylate; 2-Propylmalate; Enzyme N6-(lipoyl)lysine; Enzyme N6-(dihydrolipoyl)lysine; [Dihydrolipoyllysine-residue acetyltransferase] S-acetyldihydrolipoyllysine

Modules complete in this genome:
- Phosphate acetyltransferase-acetate kinase pathway, acetyl-CoA => acetate (M00579)
- Pyruvate oxidation, pyruvate => acetyl-CoA (M00307)

Related pathways:
- Glycolysis / Gluconeogenesis; Citrate cycle (TCA cycle); Fatty acid biosynthesis; Alanine, aspartate and glutamate metabolism; Glycine, serine and threonine metabolism; Valine, leucine and isoleucine biosynthesis; Lysine biosynthesis; Glyoxylate and dicarboxylate metabolism; Propanoate metabolism; Butanoate metabolism; Nicotinate and nicotinamide metabolism
